A KEGG organism pathway
Organism: Propithecus coquereli (Coquerel's sifaka) (Eukaryotes > Animals > Mammals > Primates)
Projected from a reference pathway through KEGG orthologs, so not all of it need apply to this organism.

Interactions and regulation (reference wiring, genes placed by orthology):
Key: -> activation, -| inhibition, => induced expression, =| repressed expression, --- binding, -+- dissociation, ..> indirect effect, -/- lost interaction, ... state change.
VAMP1/VAMP2/VAMP3 -> the complex of SNAP23/105816620 [SNAP23] + STX1A group (STX1A, STX3, STX2, STX1B, STX4, 105808538 [STX1B_2_3])
VAMP4 -> the complex of SNAP23/105816620 [SNAP23] + STX1A group
VAMP4 -> the complex of STX16 + STX6 + VTI1B/VTI1A
YKT6 -> the complex of VTI1B/VTI1A + STX8 + STX7
BET1L -> the complex of SEC22B + GOSR2 + STX5
SEC22B -> the complex of BNIP1 + USE1 + STX18

Genes:
STX1A (105807057): syntaxin-1A [K04560]
105808538: LOW QUALITY PROTEIN: syntaxin-2-like [K08486]
STX3 (105810051): syntaxin-3 [K08486]
STX2 (105821034): syntaxin-2 [K08486]
STX1B (105823217): syntaxin-1B isoform X1 [K08486]
STX19 (105810354): syntaxin 11 [K08487]
STX11 (105819332): syntaxin 11 [K08487]
STX7 (105827151): syntaxin-7 [K08488]
STX16 (105820088): syntaxin 16 [K08489]
STX5 (105827320): syntaxin 5 [K08490]
STX17 (105805400): syntaxin-17 [K08491]
STX18 (105825159): syntaxin-18 [K08492]
VTI1B (105819842): vesicle transport through interaction with t-SNAREs 1 [K08493]
VTI1A (105825998): vesicle transport through interaction with t-SNAREs 1 [K08493]
GOSR1 (105820766): Golgi SNAP receptor complex member 1 [K08495]
GOSR2 (105819082): Golgi SNAP receptor complex member 2 [K08496]
BNIP1 (105814672): protein transport protein SEC20 [K08497]
STX6 (105814630): syntaxin 6 [K08498]
STX8 (105819389): syntaxin 8 [K08501]
BET1L (105816544): blocked early in transport 1 [K08504]
USE1 (105818155): unconventional SNARE in the endoplasmic reticulum protein 1 [K08507]
SNAP23 (105814508): synaptosomal-associated protein 23 [K08508]
105816620: synaptosomal-associated protein 23 [K08508]
SNAP29 (105822388): synaptosomal-associated protein 29 [K08509]
VAMP1 (105805084): vesicle-associated membrane protein 1 [K08510]
VAMP8 (105810278): vesicle-associated membrane protein 8 [K08512]
VAMP4 (105821157): vesicle-associated membrane protein 4 [K08513]
VAMP5 (105810277): vesicle-associated membrane protein 5 [K08514]
VAMP7 (105824649): vesicle-associated membrane protein 7 [K08515]
YKT6 (105812498): synaptobrevin homolog YKT6 [K08516]
SEC22B (105809630): vesicle-trafficking protein SEC22b [K08517]
STX4 (105823154): syntaxin-4 isoform X1 [K13502]
VAMP2 (105819458): vesicle-associated membrane protein 2 [K13504]
VAMP3 (105824951): vesicle-associated membrane protein 3 [K13505]

This pathway is SNARE interactions in vesicular transport - Propithecus coquereli (Coquerel's sifaka).
KEGG pathway pcoq04130
Class: Genetic Information Processing > Folding, sorting and degradation
